Pathway: Cadherin signaling - Capsella rubella (pink shepherd's-purse)
KEGG pathway crb04519
Organism: Capsella rubella (pink shepherd's-purse) (Eukaryotes > Plants > Eudicots > Mustard family)
Projected from a reference pathway through KEGG orthologs, so not all of it need apply to this organism.

## Interactions and regulation (reference wiring, genes placed by orthology)
* Key: -> activation, -| inhibition, => induced expression, =| repressed expression, --- binding, -+- dissociation, ..> indirect effect, -/- lost interaction, ... state change.
* the complex of 17888461 [C3ORF10] + 17887709 [NCKAP1] + 17884009 [CYFIP] -> 17874795 [ARPC5] group (17874795 [ARPC5], 17883920 [ARPC5], 17878424 [ARPC4], 17895838 [ARPC3], 17888263 [ARPC1A_B], 17900641 [ACTR3], 17886466 [ACTR2], 17888055 [ARPC2], 17897234 [ARPC2])
* 17875895 [MAP2K1] -> 17898722 [ERK] (phosphorylation)
* the complex of 17888461 [C3ORF10] + 17887709 [NCKAP1] + 17884009 [CYFIP] -> 17874795 [ARPC5] group

## Genes
* 17874806: rac-like GTP-binding protein ARAC2 [K04392]
* 17875284: rac-like GTP-binding protein ARAC10 isoform X1 [K04392]
* 17877427: rac-like GTP-binding protein ARAC6 [K04392]
* 17878387: rac-like GTP-binding protein ARAC7 [K04392]
* 17880477: rac-like GTP-binding protein ARAC3 [K04392]
* 17885039: rac-like GTP-binding protein ARAC8 [K04392]
* 17885444: rac-like GTP-binding protein ARAC11 [K04392]
* 17888088: rac-like GTP-binding protein ARAC9 [K04392]
* 17892810: rac-like GTP-binding protein ARAC1 [K04392]
* 17895776: rac-like GTP-binding protein ARAC5 [K04392]
* 17900101: rac-like GTP-binding protein ARAC4 [K04392]
* 17895790: shaggy-related protein kinase delta [K03083; EC 2.7.11.26]
* 17898838: shaggy-related protein kinase kappa [K03083; EC 2.7.11.26]
* 17893259: histone acetyltransferase HAC5 isoform X1 [K04498; EC 2.3.1.48]
* 17895828: histone acetyltransferase HAC1 isoform X1 [K04498; EC 2.3.1.48]
* 17896182: histone acetyltransferase HAC2 [K04498; EC 2.3.1.48]
* 17897214: histone acetyltransferase HAC4 [K04498; EC 2.3.1.48]
* 17897292: histone acetyltransferase HAC12 isoform X1 [K04498; EC 2.3.1.48]
* 17875318: putative MOB kinase activator-like 2B isoform X1 [K06685]
* 17876879: MOB kinase activator-like 1A [K06685]
* 17879984: putative disease resistance protein At4g19050 [K06685]
* 17889707: putative MOB kinase activator-like 2B [K06685]
* 17875895: mitogen-activated protein kinase kinase 6 [K04368; EC 2.7.12.2]
* 17898722: mitogen-activated protein kinase 13 isoform X1 [K04371; EC 2.7.11.24]
* 17876034: 14-3-3-like protein GF14 kappa isoform X2 [K06630]
* 17880839: 14-3-3-like protein GF14 psi [K06630]
* 17882208: 14-3-3-like protein GF14 lambda [K06630]
* 17883089: 14-3-3-like protein GF14 upsilon [K06630]
* 17884619: 14-3-3-like protein GF14 chi [K06630]
* 17888647: 14-3-3-like protein GF14 mu [K06630]
* 17892221: 14-3-3-like protein GF14 nu [K06630]
* 17894724: 14-3-3-like protein GF14 omega isoform X2 [K06630]
* 17895654: 14-3-3-like protein GF14 epsilon [K06630]
* 17898193: 14-3-3-like protein GF14 iota [K06630]
* 17898212: 14-3-3-like protein GF14 epsilon [K06630]
* 17900789: 14-3-3-like protein GF14 phi [K06630]
* 17887709: protein NAP1 isoform X3 [K05750]
* 17884009: protein PIR [K05749]
* 17888461: protein BRICK 1 [K05752]
* 17886466: LOW QUALITY PROTEIN: actin-related protein 2 [K17260]
* 17900641: actin-related protein 3 [K18584]
* 17888263: actin-related protein 2/3 complex subunit 1A [K05757]
* 17888055: actin-related protein 2/3 complex subunit 2B isoform X2 [K05758]
* 17897234: actin-related protein 2/3 complex subunit 2A [K05758]
* 17895838: actin-related protein 2/3 complex subunit 3 [K05756]
* 17878424: actin-related protein 2/3 complex subunit 4 isoform X1 [K05755]
* 17874795: actin-related protein 2/3 complex subunit 5B [K05754]
* 17883920: actin-related protein 2/3 complex subunit 5A [K05754]
* 17889410: presenilin-like protein At2g29900 [K04505; EC 3.4.23.-]
* 17900297: presenilin-like protein At1g08700 [K04505; EC 3.4.23.-]
* 17883938: probable gamma-secretase subunit PEN-2 [K06170]
* 17885162: nicastrin [K06171]
* 17890055: gamma-secretase subunit APH1-like [K06172]
* 111830980: serine/threonine-protein phosphatase PP1 isozyme 1 [K06269; EC 3.1.3.16]
* 17876783: serine/threonine-protein phosphatase PP1 isozyme 7 [K06269; EC 3.1.3.16]
* 17877117: serine/threonine-protein phosphatase PP1 isozyme 2 [K06269; EC 3.1.3.16]
* 17883922: serine/threonine-protein phosphatase PP1 isozyme 6 [K06269; EC 3.1.3.16]
* 17885947: serine/threonine-protein phosphatase PP1 isozyme 5 [K06269; EC 3.1.3.16]
* 17887933: serine/threonine-protein phosphatase PP1 isozyme 4 [K06269; EC 3.1.3.16]
* 17893170: serine/threonine-protein phosphatase PP1 isozyme 9 [K06269; EC 3.1.3.16]
* 17894768: serine/threonine-protein phosphatase PP1 isozyme 3 [K06269; EC 3.1.3.16]
